Organism: Ixodes scapularis. Proteins placed by automatic annotation (unreviewed entries).

Sub-pathway: fumarate from succinate (eukaryal route)
Step 1 of 1: succinate dehydrogenase (EC 1.3.5.1). Genes: Q4PMD5
  a quinone + succinate = fumarate + a quinol [RHEA:40523]

Pathway: tricarboxylic acid cycle (carbohydrate metabolism) in Ixodes scapularis.
